A KEGG organism pathway
Organism: Mycolicibacterium celeriflavum (Prokaryotes > Bacteria > Actinomycetota > Mycolicibacterium)
Derived from the reference map by orthology, which does not show that the pathway is active here.
Only part of this genome's gene assignments is listed here.

[Reaction sequence 1]
1. Acetyl-[acyl-carrier protein] + Malonyl-[acyl-carrier protein] => Acetoacetyl-[acp]. Acetyl-[acyl-carrier protein] + Malonyl-[acyl-carrier protein] <=> Acetoacetyl-[acp] + CO2 + Acyl-carrier protein (R04355, EC 2.3.1.-). Catalysed by fatty acid synthase, bacteria type: MCEL_00680.
2. Acetoacetyl-[acp] <=> (3R)-3-Hydroxybutanoyl-[acyl-carrier protein]. (3R)-3-Hydroxybutanoyl-[acyl-carrier protein] + NADP+ <=> Acetoacetyl-[acp] + NADPH + H+ (R04533, EC 1.1.1.100, 2.3.1.-). Catalysed by 3-oxoacyl-[acyl-carrier protein] reductase: MCEL_11260, MCEL_16630, fabG_2 (MCEL_17920), fabG_4 (MCEL_29840), MCEL_47740, MCEL_47960; fatty acid synthase, bacteria type: MCEL_00680.
3. (3R)-3-Hydroxybutanoyl-[acyl-carrier protein] <=> But-2-enoyl-[acyl-carrier protein]. (3R)-3-Hydroxybutanoyl-[acyl-carrier protein] <=> But-2-enoyl-[acyl-carrier protein] + H2O (R04428, EC 2.3.1.-). Catalysed by fatty acid synthase, bacteria type: MCEL_00680.
4. But-2-enoyl-[acyl-carrier protein] <=> Butyryl-[acp]. Butyryl-[acp] + NAD+ <=> But-2-enoyl-[acyl-carrier protein] + NADH + H+ (R04429, EC 1.3.1.9, 2.3.1.-). Catalysed by enoyl-[acyl-carrier protein] reductase II: MCEL_18030; fatty acid synthase, bacteria type: MCEL_00680.
5. Butyryl-[acp] + Malonyl-[acyl-carrier protein] => 3-Oxohexanoyl-[acp]. Butyryl-[acp] + Malonyl-[acyl-carrier protein] <=> 3-Oxohexanoyl-[acp] + CO2 + Acyl-carrier protein (R04952, EC 2.3.1.-). Catalysed by fatty acid synthase, bacteria type: MCEL_00680.
6. 3-Oxohexanoyl-[acp] <=> (3R)-3-Hydroxyhexanoyl-[acyl-carrier protein]. (3R)-3-Hydroxyhexanoyl-[acyl-carrier protein] + NADP+ <=> 3-Oxohexanoyl-[acp] + NADPH + H+ (R04953, EC 1.1.1.100, 2.3.1.-). Catalysed by 3-oxoacyl-[acyl-carrier protein] reductase: MCEL_11260, MCEL_16630, fabG_2, fabG_4, MCEL_47740, MCEL_47960; fatty acid synthase, bacteria type: MCEL_00680.
7. (3R)-3-Hydroxyhexanoyl-[acyl-carrier protein] <=> trans-Hex-2-enoyl-[acp]. (3R)-3-Hydroxyhexanoyl-[acyl-carrier protein] <=> trans-Hex-2-enoyl-[acp] + H2O (R04954, EC 2.3.1.-). Catalysed by fatty acid synthase, bacteria type: MCEL_00680.
8. trans-Hex-2-enoyl-[acp] <=> Hexanoyl-[acp]. Hexanoyl-[acp] + NAD+ <=> trans-Hex-2-enoyl-[acp] + NADH + H+ (R04955, EC 1.3.1.9, 2.3.1.-). Catalysed by enoyl-[acyl-carrier protein] reductase II: MCEL_18030; fatty acid synthase, bacteria type: MCEL_00680.
9. Hexanoyl-[acp] + Malonyl-[acyl-carrier protein] => 3-Oxooctanoyl-[acp]. Hexanoyl-[acp] + Malonyl-[acyl-carrier protein] <=> 3-Oxooctanoyl-[acp] + CO2 + Acyl-carrier protein (R04957, EC 2.3.1.-). Catalysed by fatty acid synthase, bacteria type: MCEL_00680.
10. 3-Oxooctanoyl-[acp] <=> (3R)-3-Hydroxyoctanoyl-[acyl-carrier protein]. (3R)-3-Hydroxyoctanoyl-[acyl-carrier protein] + NADP+ <=> 3-Oxooctanoyl-[acp] + NADPH + H+ (R04536, EC 1.1.1.100, 2.3.1.-). Catalysed by 3-oxoacyl-[acyl-carrier protein] reductase: MCEL_11260, MCEL_16630, fabG_2, fabG_4, MCEL_47740, MCEL_47960; fatty acid synthase, bacteria type: MCEL_00680.
11. (3R)-3-Hydroxyoctanoyl-[acyl-carrier protein] <=> trans-Oct-2-enoyl-[acp]. (3R)-3-Hydroxyoctanoyl-[acyl-carrier protein] <=> trans-Oct-2-enoyl-[acp] + H2O (R04537, EC 2.3.1.-). Catalysed by fatty acid synthase, bacteria type: MCEL_00680.
12. trans-Oct-2-enoyl-[acp] <=> Octanoyl-[acp]. Octanoyl-[acp] + NAD+ <=> trans-Oct-2-enoyl-[acp] + NADH + H+ (R04958, EC 1.3.1.9, 2.3.1.-). Catalysed by enoyl-[acyl-carrier protein] reductase II: MCEL_18030; fatty acid synthase, bacteria type: MCEL_00680.
13. Octanoyl-[acp] + Malonyl-[acyl-carrier protein] => 3-Oxodecanoyl-[acp]. Octanoyl-[acp] + Malonyl-[acyl-carrier protein] <=> 3-Oxodecanoyl-[acp] + CO2 + Acyl-carrier protein (R04960, EC 2.3.1.-). Catalysed by fatty acid synthase, bacteria type: MCEL_00680.
14. 3-Oxodecanoyl-[acp] <=> (3R)-3-Hydroxydecanoyl-[acyl-carrier protein]. (3R)-3-Hydroxydecanoyl-[acyl-carrier protein] + NADP+ <=> 3-Oxodecanoyl-[acp] + NADPH (R04534, EC 1.1.1.100, 2.3.1.-). Catalysed by 3-oxoacyl-[acyl-carrier protein] reductase: MCEL_11260, MCEL_16630, fabG_2, fabG_4, MCEL_47740, MCEL_47960; fatty acid synthase, bacteria type: MCEL_00680.
15. (3R)-3-Hydroxydecanoyl-[acyl-carrier protein] <=> trans-Dec-2-enoyl-[acp]. (3R)-3-Hydroxydecanoyl-[acyl-carrier protein] <=> trans-Dec-2-enoyl-[acp] + H2O (R04535, EC 2.3.1.-). Catalysed by fatty acid synthase, bacteria type: MCEL_00680.
16. trans-Dec-2-enoyl-[acp] <=> Decanoyl-[acp]. Decanoyl-[acp] + NAD+ <=> trans-Dec-2-enoyl-[acp] + NADH + H+ (R04961, EC 1.3.1.9, 2.3.1.-). Catalysed by enoyl-[acyl-carrier protein] reductase II: MCEL_18030; fatty acid synthase, bacteria type: MCEL_00680.
17. Decanoyl-[acp] + Malonyl-[acyl-carrier protein] => 3-Oxododecanoyl-[acp]. Decanoyl-[acp] + Malonyl-[acyl-carrier protein] <=> 3-Oxododecanoyl-[acp] + CO2 + Acyl-carrier protein (R04963, EC 2.3.1.-). Catalysed by fatty acid synthase, bacteria type: MCEL_00680.
18. 3-Oxododecanoyl-[acp] <=> (3R)-3-Hydroxydodecanoyl-[acyl-carrier protein]. (3R)-3-Hydroxydodecanoyl-[acyl-carrier protein] + NADP+ <=> 3-Oxododecanoyl-[acp] + NADPH + H+ (R04964, EC 1.1.1.100, 2.3.1.-). Catalysed by 3-oxoacyl-[acyl-carrier protein] reductase: MCEL_11260, MCEL_16630, fabG_2, fabG_4, MCEL_47740, MCEL_47960; fatty acid synthase, bacteria type: MCEL_00680.
19. (3R)-3-Hydroxydodecanoyl-[acyl-carrier protein] <=> trans-Dodec-2-enoyl-[acp]. (3R)-3-Hydroxydodecanoyl-[acyl-carrier protein] <=> trans-Dodec-2-enoyl-[acp] + H2O (R04965, EC 2.3.1.-). Catalysed by fatty acid synthase, bacteria type: MCEL_00680.
20. trans-Dodec-2-enoyl-[acp] <=> Dodecanoyl-[acyl-carrier protein]. Dodecanoyl-[acyl-carrier protein] + NAD+ <=> trans-Dodec-2-enoyl-[acp] + NADH + H+ (R04724, EC 1.3.1.9, 2.3.1.-). Catalysed by enoyl-[acyl-carrier protein] reductase II: MCEL_18030; fatty acid synthase, bacteria type: MCEL_00680.
21. Dodecanoyl-[acyl-carrier protein] + Malonyl-[acyl-carrier protein] => 3-Oxotetradecanoyl-[acp]. Dodecanoyl-[acyl-carrier protein] + Malonyl-[acyl-carrier protein] <=> 3-Oxotetradecanoyl-[acp] + CO2 + Acyl-carrier protein (R04726, EC 2.3.1.-). Catalysed by fatty acid synthase, bacteria type: MCEL_00680.
22. 3-Oxotetradecanoyl-[acp] <=> (3R)-3-Hydroxytetradecanoyl-[acyl-carrier protein]. (3R)-3-Hydroxytetradecanoyl-[acyl-carrier protein] + NADP+ <=> 3-Oxotetradecanoyl-[acp] + NADPH + H+ (R04566, EC 1.1.1.100, 2.3.1.-). Catalysed by 3-oxoacyl-[acyl-carrier protein] reductase: MCEL_11260, MCEL_16630, fabG_2, fabG_4, MCEL_47740, MCEL_47960; fatty acid synthase, bacteria type: MCEL_00680.
23. (3R)-3-Hydroxytetradecanoyl-[acyl-carrier protein] <=> trans-Tetradec-2-enoyl-[acp]. (3R)-3-Hydroxytetradecanoyl-[acyl-carrier protein] <=> trans-Tetradec-2-enoyl-[acp] + H2O (R04568, EC 2.3.1.-). Catalysed by fatty acid synthase, bacteria type: MCEL_00680.
24. trans-Tetradec-2-enoyl-[acp] <=> Tetradecanoyl-[acp]. Tetradecanoyl-[acp] + NAD+ <=> trans-Tetradec-2-enoyl-[acp] + NADH + H+ (R04966, EC 1.3.1.9, 2.3.1.-). Catalysed by enoyl-[acyl-carrier protein] reductase II: MCEL_18030; fatty acid synthase, bacteria type: MCEL_00680.
25. Tetradecanoyl-[acp] + Malonyl-[acyl-carrier protein] => 3-Oxohexadecanoyl-[acp]. Tetradecanoyl-[acp] + Malonyl-[acyl-carrier protein] <=> 3-Oxohexadecanoyl-[acp] + CO2 + Acyl-carrier protein (R04968, EC 2.3.1.-). Catalysed by fatty acid synthase, bacteria type: MCEL_00680.
26. 3-Oxohexadecanoyl-[acp] <=> (3R)-3-Hydroxypalmitoyl-[acyl-carrier protein]. (3R)-3-Hydroxypalmitoyl-[acyl-carrier protein] + NADP+ <=> 3-Oxohexadecanoyl-[acp] + NADPH + H+ (R04543, EC 1.1.1.100, 2.3.1.-). Catalysed by 3-oxoacyl-[acyl-carrier protein] reductase: MCEL_11260, MCEL_16630, fabG_2, fabG_4, MCEL_47740, MCEL_47960; fatty acid synthase, bacteria type: MCEL_00680.
27. (3R)-3-Hydroxypalmitoyl-[acyl-carrier protein] <=> trans-Hexadec-2-enoyl-[acp]. (3R)-3-Hydroxypalmitoyl-[acyl-carrier protein] <=> trans-Hexadec-2-enoyl-[acp] + H2O (R04544, EC 2.3.1.-). Catalysed by fatty acid synthase, bacteria type: MCEL_00680.
28. trans-Hexadec-2-enoyl-[acp] <=> Hexadecanoyl-[acp]. Hexadecanoyl-[acp] + NAD+ <=> trans-Hexadec-2-enoyl-[acp] + NADH + H+ (R04969, EC 1.3.1.9, 2.3.1.-). Catalysed by enoyl-[acyl-carrier protein] reductase II: MCEL_18030; fatty acid synthase, bacteria type: MCEL_00680.

[Reaction sequence 2]
1. Acetyl-CoA <=> Malonyl-CoA. ATP + Acetyl-CoA + HCO3- <=> ADP + Orthophosphate + Malonyl-CoA (R00742, EC 6.4.1.2). Catalysed by acetyl-CoA carboxylase biotin carboxyl carrier protein: MCEL_19860; acetyl-CoA/propionyl-CoA/long-chain acyl-CoA carboxylase, biotin carboxylase, biotin carboxyl carrier protein: MCEL_20540; acetyl-CoA/propionyl-CoA carboxylase carboxyl transferase subunit: accD6 (MCEL_03170).
2. Malonyl-CoA => Malonyl-[acyl-carrier protein]. Malonyl-CoA + Acyl-carrier protein <=> CoA + Malonyl-[acyl-carrier protein] (R01626, EC 2.3.1.39, 2.3.1.-). Catalysed by [acyl-carrier-protein] S-malonyltransferase: fabD (MCEL_03210), MCEL_23580; fatty acid synthase, bacteria type: MCEL_00680.
3. From the substrate of step 1: Acetyl-CoA => Acetyl-[acyl-carrier protein]. Acetyl-CoA + Acyl-carrier protein <=> CoA + Acetyl-[acyl-carrier protein] (R01624, EC 2.3.1.-). Catalysed by fatty acid synthase, bacteria type: MCEL_00680.
4. Acetyl-[acyl-carrier protein] + Malonyl-[acyl-carrier protein] => Acetoacetyl-[acp]. Reaction R04355 (MCEL_00680), as in step 1 of reaction sequence 1.
Alternative to steps 3-4: Acetyl-CoA + Malonyl-[acyl-carrier protein] => Acetoacetyl-[acp]. Acetyl-CoA + Malonyl-[acyl-carrier protein] <=> Acetoacetyl-[acp] + CoA + CO2 (R10707, EC 2.3.1.180). Catalysed by 3-oxoacyl-[acyl-carrier-protein] synthase III: MCEL_22680.

[Further reactions]
Hexadecanoic acid => Palmitoyl-CoA. ATP + Hexadecanoic acid + CoA <=> AMP + Palmitoyl-CoA + Diphosphate (R01280, EC 6.2.1.3). Catalysed by long-chain-fatty-acid---CoA ligase: MCEL_04180, MCEL_47400.
3-Oxoacyl-[acyl-carrier protein] <=> (3R)-3-Hydroxyacyl-[acyl-carrier protein]. (3R)-3-Hydroxyacyl-[acyl-carrier protein] + NADP+ <=> 3-Oxoacyl-[acyl-carrier protein] + NADPH + H+ (R02767, EC 1.1.1.100). Catalysed by 3-oxoacyl-[acyl-carrier protein] reductase: MCEL_11260, MCEL_16630, fabG_2, fabG_4, MCEL_47740, MCEL_47960.
trans-2,3-Dehydroacyl-[acyl-carrier protein] <=> Acyl-[acyl-carrier protein]. Acyl-[acyl-carrier protein] + NAD+ <=> trans-2,3-Dehydroacyl-[acyl-carrier protein] + NADH + H+ (R01403, EC 1.3.1.9). Catalysed by enoyl-[acyl-carrier protein] reductase II: MCEL_18030.
Hexadecanoyl-[acp] + Malonyl-[acyl-carrier protein] => 3-Oxostearoyl-[acp]. Hexadecanoyl-[acp] + Malonyl-[acyl-carrier protein] <=> 3-Oxostearoyl-[acp] + Acyl-carrier protein + CO2 (R07762, EC 2.3.1.-). Catalysed by fatty acid synthase, bacteria type: MCEL_00680.
3-Oxostearoyl-[acp] <=> (3R)-3-Hydroxyoctadecanoyl-[acyl-carrier protein]. 3-Oxostearoyl-[acp] + NADPH + H+ <=> (3R)-3-Hydroxyoctadecanoyl-[acyl-carrier protein] + NADP+ (R07763, EC 1.1.1.100, 2.3.1.-). Catalysed by 3-oxoacyl-[acyl-carrier protein] reductase: MCEL_11260, MCEL_16630, fabG_2, fabG_4, MCEL_47740, MCEL_47960; fatty acid synthase, bacteria type: MCEL_00680.
(3R)-3-Hydroxyoctadecanoyl-[acyl-carrier protein] <=> (2E)-Octadecenoyl-[acp]. (3R)-3-Hydroxyoctadecanoyl-[acyl-carrier protein] <=> (2E)-Octadecenoyl-[acp] + H2O (R07764, EC 2.3.1.-). Catalysed by fatty acid synthase, bacteria type: MCEL_00680.
(2E)-Octadecenoyl-[acp] <=> Octadecanoyl-[acyl-carrier protein]. (2E)-Octadecenoyl-[acp] + NADH + H+ <=> Octadecanoyl-[acyl-carrier protein] + NAD+ (R07765, EC 1.3.1.9, 2.3.1.-). Catalysed by enoyl-[acyl-carrier protein] reductase II: MCEL_18030; fatty acid synthase, bacteria type: MCEL_00680.
Octadecanoyl-[acyl-carrier protein] => Oleoyl-[acyl-carrier protein]. Octadecanoyl-[acyl-carrier protein] + 2 Reduced ferredoxin + Oxygen + 2 H+ <=> Oleoyl-[acyl-carrier protein] + 2 Oxidized ferredoxin + 2 H2O (R03370, EC 1.14.19.2). Catalysed by acyl-[acyl-carrier protein] desaturase: MCEL_17540, MCEL_39890, MCEL_45730; acyl-[acyl-carrier protein] desaturase: MCEL_43950.
Hexadecanoyl-[acp] => Hexadecenoyl-[acyl-carrier protein]. Hexadecanoyl-[acp] + 2 Reduced ferredoxin + Oxygen + 2 H+ <=> Hexadecenoyl-[acyl-carrier protein] + 2 Oxidized ferredoxin + 2 H2O (R08161, EC 1.14.19.2). Catalysed by acyl-[acyl-carrier protein] desaturase: MCEL_17540, MCEL_39890, MCEL_45730; acyl-[acyl-carrier protein] desaturase: MCEL_43950.
Hexadecanoyl-[acp] => Palmitoyl-CoA. Hexadecanoyl-[acp] + CoA <=> Palmitoyl-CoA + Acyl-carrier protein (R10700, EC 2.3.1.-). Catalysed by fatty acid synthase, bacteria type: MCEL_00680.
Long-chain fatty acid => Long-chain acyl-CoA. ATP + Long-chain fatty acid + CoA <=> AMP + Diphosphate + Long-chain acyl-CoA (R00390, EC 6.2.1.3). Catalysed by long-chain-fatty-acid---CoA ligase: MCEL_04180, MCEL_47400.
Malonyl-CoA + Acetyl-CoA => Long-chain acyl-CoA. Acetyl-CoA + n Malonyl-CoA + n NADPH + n NADH + 2n H+ <=> Long-chain acyl-CoA + n CoA + n CO2 + n NADP+ + n NAD+ + n H2O (R12328, EC 2.3.1.-). Catalysed by fatty acid synthase, bacteria type: MCEL_00680.

This pathway is Fatty acid biosynthesis - Mycolicibacterium celeriflavum.
KEGG pathway mcee00061
Class: Metabolism > Lipid metabolism

[Modules complete in this genome]
beta-Oxidation, acyl-CoA synthesis (M00086)
Fatty acid biosynthesis, initiation (M00082)
Fatty acid biosynthesis, elongation (M00083)
